Organism: Trichodelitschia bisporula. Proteins placed by automatic annotation (unreviewed entries).

Sub-pathway: L-glutamate from 2-oxoglutarate and L-glutamine (NAD(+) route)
Step 1 of 1: glutamate synthase (NADH) (EC 1.4.1.14). Genes: EJ06DRAFT_559340 (A0A6G1HN14)
  2 L-glutamate + NAD(+) = L-glutamine + 2-oxoglutarate + NADH + H(+) [RHEA:13753]

Pathway: L-glutamate biosynthesis via GLT pathway (amino-acid biosynthesis) in Trichodelitschia bisporula.
